Pathway: Starch and sucrose metabolism - Aricia agestis (brown argus)
KEGG pathway aage00500
Organism: Aricia agestis (brown argus) (Eukaryotes > Animals > Insects > Lepidoptera)
Genes are placed on KEGG's reference pathway by orthology. The organism may not use every step.
Class: Metabolism > Carbohydrate metabolism

Glycogen degradation, glycogen => glucose-6P (module M00855, complete in this genome):
1. Starch => D-Glucose 1-phosphate. Starch + Orthophosphate <=> Amylose + D-Glucose 1-phosphate (R02111, EC 2.4.1.1). Catalysed by glycogen phosphorylase: Glyp (121739799); glycogen debranching enzyme: 121730872.
2. D-Glucose 1-phosphate <=> D-Glucose 6-phosphate (R08639, EC 5.4.2.2). Catalysed by phosphoglucomutase: Pgm1 (121735586).

Glycogen biosynthesis, glucose-1P => glycogen/starch (module M00854, partly present):
1. D-Glucose 1-phosphate => UDP-glucose. UTP + D-Glucose 1-phosphate <=> Diphosphate + UDP-glucose (R00289, EC 2.7.7.9). Catalysed by UTP--glucose-1-phosphate uridylyltransferase: UGP (121736129).
2. UDP-glucose => Amylose. UDP-glucose + Amylose <=> UDP + Amylose (R00292, EC 2.4.1.11). Catalysed by glycogen synthase: GlyS (121727412).
3. From the substrate of step 1: D-Glucose 1-phosphate => ADP-glucose. Reaction R00948. No gene is listed for this step.
4. ADP-glucose => Amylose. Reaction R02421. No gene is listed for this step.
5. Amylose <=> Starch (R02110, EC 2.4.1.18). Catalysed by 1,4-alpha-glucan branching enzyme: AGBE (121735216).

Further reactions:
D-Glucose => D-Glucose 6-phosphate. ATP + D-Glucose <=> ADP + D-Glucose 6-phosphate (R00299, EC 2.7.1.1). Catalysed by hexokinase: Hex-A (121733501), 121736331.
D-Glucose 6-phosphate => D-Glucose. D-Glucose 6-phosphate + H2O <=> D-Glucose + Orthophosphate (R00303, EC 3.1.3.9). Catalysed by glucose-6-phosphatase: G6P (121739840).
alpha,alpha-Trehalose => D-Glucose. alpha,alpha-Trehalose + H2O <=> 2 D-Glucose (R00010, EC 3.2.1.28). Catalysed by alpha,alpha-trehalase: Treh-2 (121736399), 121732203, 121732738.
D-Glucose 6-phosphate <=> D-Fructose 6-phosphate (R00771, EC 5.3.1.9). Catalysed by glucose-6-phosphate isomerase: Pgi (121730067).
UDP-glucose + D-Glucose 6-phosphate => alpha,alpha'-Trehalose 6-phosphate. UDP-glucose + alpha-D-Glucose 6-phosphate <=> UDP + alpha,alpha'-Trehalose 6-phosphate (R02737, EC 2.4.1.15). Catalysed by trehalose 6-phosphate synthase/phosphatase: Tps1 (121739957).
alpha,alpha'-Trehalose 6-phosphate => alpha,alpha-Trehalose. alpha,alpha'-Trehalose 6-phosphate + H2O <=> alpha,alpha-Trehalose + Orthophosphate (R02778, EC 3.1.3.12). Catalysed by trehalose 6-phosphate synthase/phosphatase: Tps1.
Starch <=> Dextrin + Maltose (R02112, EC 3.2.1.1). Catalysed by alpha-amylase: Amy (121733050), 121733051, 121737425.
Maltose => D-Glucose. Maltose + H2O <=> 2 D-Glucose (R00028, EC 3.2.1.20). Catalysed by alpha-glucosidase: 121733374, 121725774, 121725781, 121729416, 121725259; lysosomal alpha-glucosidase: 121739381, 121734290.
Maltodextrin => Maltose. Maltodextrin + H2O <=> Maltose (R11262, EC 3.2.1.1). Catalysed by alpha-amylase: Amy, 121733051, 121737425.
Sucrose => D-Glucose + D-Fructose. Sucrose + H2O <=> D-Fructose + D-Glucose (R00801, EC 3.2.1.20). Catalysed by alpha-glucosidase: 121733374, 121725774, 121725781, 121729416, 121725259; lysosomal alpha-glucosidase: 121739381, 121734290.
D-Fructose => D-Fructose 6-phosphate. ATP + D-Fructose <=> ADP + D-Fructose 6-phosphate (R00760, EC 2.7.1.1). Catalysed by hexokinase: Hex-A, 121736331.

Other genes on the map:
Pgm2a (121739713): phosphoglucomutase-2 isoform X1 [K15779; EC 5.4.2.2, 5.4.2.7]

Modules complete in this genome:
Glycogen degradation, glycogen => glucose-6P (M00855)
